Organism: Rattus norvegicus (translated from human by orthology)
Evidence: text mining, prediction, high-throughput screens or automatic expansion of pathway diagrams; not curated as such by hand

Text-mined or predicted regulation:
- Phosphorylation at Ser240 by Rps6ka1 [KEA; PMID 17570479]
- Phosphorylation at Ser263 by Cdk2 [KEA; PMID 17570479]; Gsk3b [KEA; PMID 17570479]
- Phosphorylation at Ser267 by Cdk1 [KEA; PMID 17570479]; Gsk3b [KEA; PMID 17570479]

Target: Tle3
Identifier: Q9JIT3
Protein name: Transducin-like enhancer protein 3